Acetyl-CoA biosynthesis in Clostridium pasteurianum DSM 525 = ATCC 6013

Class: Metabolic intermediate biosynthesis. Proteins placed by automatic annotation (unreviewed entries).

Sub-pathway: acetyl-CoA from acetate
Step 1 of 2: acetate kinase (EC 2.7.2.1). Genes: ackA (CLPA_c20820, A0A0H3J525)
  acetate + ATP = acetyl phosphate + ADP [RHEA:11352]
